Organism: Collybiopsis luxurians FD-317 M1. Proteins placed by automatic annotation (unreviewed entries).

Sub-pathway: L-glutamate 5-semialdehyde from L-glutamate
Step 2 of 2: glutamate-5-semialdehyde dehydrogenase (EC 1.2.1.41). Genes: GYMLUDRAFT_166219 (A0A0D0CG85)
  L-glutamate 5-semialdehyde + phosphate + NADP(+) = L-glutamyl 5-phosphate + NADPH + H(+) [RHEA:19541]

Sub-pathway: L-proline from L-glutamate 5-semialdehyde
Step 1 of 1: pyrroline-5-carboxylate reductase (EC 1.5.1.2). Genes: GYMLUDRAFT_169170 (A0A0D0CMF7)
  L-proline + NADP(+) = (S)-1-pyrroline-5-carboxylate + NADPH + 2 H(+) [RHEA:14109]

Pathway: L-proline biosynthesis (amino-acid biosynthesis) in Collybiopsis luxurians FD-317 M1.
